Pathway: ABC transporters - Geitlerinema sp. PCC 7407
KEGG pathway gei02010
Organism: Geitlerinema sp. PCC 7407 (Prokaryotes > Bacteria > Cyanobacteriota > Geitlerinema)
Derived from the reference map by orthology, which does not show that the pathway is active here.
Only part of this genome's gene assignments is listed here.
Class: Environmental Information Processing > Membrane transport

## Interactions and regulation (reference wiring, genes placed by orthology)
- Sulfate/Thiosulfate is linked to GEI7407_2060 [cysU] (relation type not given).
- Nitrate/Nitrite/Cyanate is linked to the complex of GEI7407_0753 [nrtD] + GEI7407_0752 [nrtC]/GEI7407_3852 [nrtC] + GEI7407_0751 [nrtB]/GEI7407_3850 [nrtB] + GEI7407_0750 [nrtA]/GEI7407_3851 [nrtA] (relation type not given).
- Fe3+ is linked to GEI7407_2764 [afuA] (relation type not given).
- L-Amino acid is linked to GEI7407_3387 [aapJ] (relation type not given).
- Glycine/L-Alanine/L-Glutamine is linked to GEI7407_0775 [natD] (relation type not given).
- Phospholipid is linked to GEI7407_2781 [mlaF] (relation type not given).
- Fe(III)hydroxamate is linked to GEI7407_2025 [fhuD] (relation type not given).
- Cobalt ion is linked to GEI7407_2113 [cbiO] (relation type not given).
- Nickel is linked to GEI7407_2113 [cbiO] (relation type not given).
- Biotin is linked to GEI7407_2495 [ecfA1] (relation type not given).

## Genes
- GEI7407_2113: cobalt ABC transporter, ATPase subunit [K02006]
- GEI7407_2764: extracellular solute-binding protein family 1 [K02012]
- GEI7407_2060: sulfate ABC transporter, inner membrane subunit CysT [K02046]
- GEI7407_2781: ABC transporter related protein [K02065]
- GEI7407_3387: extracellular solute-binding protein family 3 [K09969]
- GEI7407_2432: bacteriocin-processing peptidase [K11004]
- GEI7407_2435: cyclic nucleotide-regulated ABC bacteriocin/lantibiotic exporter [K11004]
- GEI7407_0775: neutral amino acid ABC transporter membrane protein [K11956]
- GEI7407_0750: ABC transporter substrate binding protein (nitrate) [K15576]
- GEI7407_3851: twin-arginine translocation pathway signal [K15576]
- GEI7407_0751: nitrate ABC transporter, inner membrane subunit [K15577]
- GEI7407_3850: nitrate ABC transporter, inner membrane subunit [K15577]
- GEI7407_0752: nitrate ABC transporter, ATPase subunits C and D [K15578; EC 7.3.2.4]
- GEI7407_3852: nitrate ABC transporter, ATPase subunits C and D [K15578; EC 7.3.2.4]
- GEI7407_0753: nitrate ABC transporter, ATPase subunits C and D [K15579]
- GEI7407_2495: ABC transporter related protein [K16786; EC 7.-.-.-]
- GEI7407_1611: ABC transporter related protein [K18889]
- GEI7407_2061: sulfate ABC transporter, periplasmic sulfate-binding protein [K23163]
- GEI7407_3473: sulfate ABC transporter, periplasmic sulfate-binding protein [K23163]
- GEI7407_2025: periplasmic binding protein [K23227]
